EMBL GEMs Chryseobacterium molle DSM 18016: Lipopolysaccharide Biosynthesis / Recycling
Organism: Chryseobacterium molle DSM 18016
21 reactions and 13 genes.
The model file names no subsystems; reactions are grouped by the subsystem or pathway that their identifiers have in BiGG, VMH, KEGG or MetaCyc, so a group may be only a fragment of its pathway.

reaction | equation | compartment | EC | gene rule | PMID
KDOPS: 3-deoxy -D-manno-octulosonic -acid 8-phosphate synthase | D-Arabinose 5-phosphate + H2O + Phosphoenolpyruvate → 3-Deoxy-D-manno-octulosonate 8-phosphate + Phosphate | cytosol | 2.5.1.55 | WP_072996364.1 | -
KDOPP: 3-deoxy-manno-octulosonate-8-phosphatase | H2O + 3-Deoxy-D-manno-octulosonate 8-phosphate → 3-Deoxy-D-manno-2-octulosonate + Phosphate | cytosol | 3.1.3.45 | WP_072997365.1 | -
KDOCT2: 3-deoxy-manno-octulosonate cytidylyltransferase | CTP + 3-Deoxy-D-manno-2-octulosonate → CMP-3-deoxy-D-manno-octulosonate + Diphosphate | cytosol | 2.7.7.38 | WP_072999770.1 | -
MOAT: 3-deoxy-D-manno-octulosonic acid transferase | CMP-3-deoxy-D-manno-octulosonate + 2,3,2'3'-Tetrakis(beta-hydroxymyristoyl)-D-glucosaminyl-1,6-beta-D-glucosamine 1,4'-bisphosphate → CMP + H+ + KDO-lipid IV(A) | cytosol | 2.4.99.12 | WP_072996792.1 | -
MOAT2: 3-deoxy-D-manno-octulosonic acid transferase | CMP-3-deoxy-D-manno-octulosonate + KDO-lipid IV(A) → CMP + H+ + KDO(2)-lipid IV(A) | cytosol | 2.4.99.13 | WP_072996792.1 | -
EDTXS1: Endotoxin Synthesis (lauroyl transferase) | Dodecanoyl-ACP (n-C12:0ACP) + KDO(2)-lipid IV(A) → Acyl carrier protein + KDO(2)-lipid IV(A) with laurate | cytosol | 2.3.1.241 | WP_072999893.1 | -
UAGAAT: UDP-N-acetylglucosamine acyltransferase | (R)-3-Hydroxytetradecanoyl-[acyl-carrier protein] + UDP-N-acetyl-D-glucosamine ⇌ Acyl carrier protein + UDP-3-O-(3-hydroxytetradecanoyl)-N-acetylglucosamine | cytosol | 2.3.1.129 | WP_072996532.1 or (WP_002976354.1 and WP_072996532.1) | -
UHGADA: UDP-3-O-acetylglucosamine deacetylase | H2O + UDP-3-O-(3-hydroxytetradecanoyl)-N-acetylglucosamine → Acetate + UDP-3-O-(3-hydroxytetradecanoyl)-D-glucosamine | cytosol | 3.5.1.108 | WP_072996533.1 | -
U23GAAT: UDP-3-O-(3-hydroxymyristoyl)glucosamine acyltransferase | (R)-3-Hydroxytetradecanoyl-[acyl-carrier protein] + UDP-3-O-(3-hydroxytetradecanoyl)-D-glucosamine → Acyl carrier protein + H+ + UDP-2,3-bis(3-hydroxytetradecanoyl)glucosamine | cytosol | 2.3.1.191 | WP_072996534.1 | -
LPADSS: Lipid A disaccaride synthase | 2,3-Bis(3-hydroxytetradecanoyl)-beta-D-glucosaminyl 1-phosphate + UDP-2,3-bis(3-hydroxytetradecanoyl)glucosamine → H+ + Lipid A Disaccharide + UDP | cytosol | 2.4.1.182 | WP_072996843.1 | -
TDSK: Tetraacyldisaccharide 4'kinase | ATP + Lipid A Disaccharide → ADP + H+ + 2,3,2'3'-Tetrakis(beta-hydroxymyristoyl)-D-glucosaminyl-1,6-beta-D-glucosamine 1,4'-bisphosphate | cytosol | 2.7.1.130 | WP_072996711.1 | -
USHD: UDP-sugar hydrolase | H2O + UDP-2,3-bis(3-hydroxytetradecanoyl)glucosamine → 2 H+ + 2,3-Bis(3-hydroxytetradecanoyl)-beta-D-glucosaminyl 1-phosphate + UMP | cytosol | 3.6.1.54 | WP_072998172.1 | -
EDTXS2: Endotoxin Synthesis (myristoyl transferase) | KDO(2)-lipid IV(A) with laurate + Myristoyl-ACP (n-C14:0ACP) → Acyl carrier protein + KDO(2)-lipid (A) | cytosol | 2.3.1.243 | - | -
LIPAabcpp: Lipid A transport via ABC system (periplasm) | ATP [cytosol] + H2O [cytosol] + KDO(2)-lipid (A) [cytosol] → ADP [cytosol] + H+ [cytosol] + Phosphate [cytosol] + KDO(2)-lipid (A) [periplasm] | several | - | WP_072997449.1 | -
PETNT161pp: Phosphoethanolamine transferase (c-C16:1) | KDO(2)-lipid (A) + Phosphatidylethanolamine (dihexadec-9enoyl, n-C16:1) → 1,2-Diacyl-sn-glycerol (dihexadec-9-enoyl, n-C16:1) + Phosphoethanolamine KDO(2)-lipid (A) | periplasm | - | - | -
ENLIPAtex: Phosphoethanolamine lipid A transport via vector (periplasm to extracellular) | Phosphoethanolamine KDO(2)-lipid (A) [periplasm] → Phosphoethanolamine KDO(2)-lipid (A) [extracellular space] | several | - | - | -
PETNT181pp: Phosphoethanolamine transferase (c-C16:1) | KDO(2)-lipid (A) + Phosphatidylethanolamine (dioctadec-11-enoyl, n-C18:1) → 1,2-Diacyl-sn-glycerol (dioctadec-11-enoyl, n-C18:1) + Phosphoethanolamine KDO(2)-lipid (A) | periplasm | - | - | -
OGLT: Galactosyltransferase LPS O antigen biosynthesis | Undecaprenyl phosphate + UDPgalactose → UMP + Undecaprenyl-diphosphate-galactose | cytosol | - | - | -
ORLT: Rhamnosyl transferase LPS O antigen biosynthesis | DTDP-L-rhamnose + Undecaprenyl-diphosphate-galactose → DTDP + H+ + Undecaprenyl-diphosphate-galactose-rhamnose | cytosol | - | - | -
OMLT: Mannosyl transferase LPS O antigen biosynthesis | GDP-D-mannose + Undecaprenyl-diphosphate-galactose-rhamnose → GDP + H+ + Undecaprenyl-diphosphate-galactose-rhamnose-mannose | cytosol | - | - | -
OALT: Abequosyl transferase LPS O antigen biosynthesis | Undecaprenyl-diphosphate-galactose-rhamnose-mannose + CDP-abequose → CDP + H+ + Undecaprenyl diphosphate galactose-rhamnose-mannose-abequose | cytosol | - | - | -